Organism: Eragrostis tef
Source: PlantRegMap
Method: promoter motif matches that lie in conserved elements or pass the FunTFBS conservation filter

Targets with a functional binding site (FunTFBS) (34):
maker-scaffold55-snap-gene-1.40, maker-scaffold4578-snap-gene-1.11, maker-scaffold2540-augustus-gene-0.38, snap_masked-scaffold194-abinit-gene-0.25, maker-scaffold14932-snap-gene-0.14, augustus_masked-scaffold5601-abinit-gene-1.9, maker-scaffold7803-augustus-gene-0.8, maker-scaffold5885-augustus-gene-0.14, augustus_masked-scaffold2696-abinit-gene-0.3, snap_masked-scaffold10520-abinit-gene-0.5, maker-scaffold635-augustus-gene-0.36, maker-scaffold587-augustus-gene-2.28, maker-scaffold3333-augustus-gene-0.44, maker-scaffold3207-augustus-gene-0.26, snap_masked-scaffold4186-abinit-gene-0.23, maker-scaffold12077-augustus-gene-0.54, maker-scaffold1931-snap-gene-1.44, maker-scaffold9749-snap-gene-0.12, maker-scaffold1515-augustus-gene-0.26, snap_masked-scaffold2477-abinit-gene-0.7, maker-scaffold733-snap-gene-1.19, maker-scaffold3688-snap-gene-1.34, maker-scaffold2063-snap-gene-1.35, snap_masked-scaffold13916-abinit-gene-0.6, maker-scaffold8050-augustus-gene-1.11,
maker-scaffold635-snap-gene-0.43, maker-scaffold6094-augustus-gene-0.20, snap_masked-scaffold345-abinit-gene-1.16, maker-scaffold3907-snap-gene-0.34, maker-scaffold1520-augustus-gene-0.13, snap_masked-scaffold553-abinit-gene-4.22, maker-scaffold5782-augustus-gene-0.19, maker-scaffold10107-augustus-gene-0.24, maker-scaffold3590-augustus-gene-0.32

Targets with a motif in a conserved element (54):
maker-scaffold426-snap-gene-0.28 maker-scaffold5813-augustus-gene-0.20 maker-scaffold2906-snap-gene-1.37 maker-scaffold616-augustus-gene-3.28 maker-scaffold610-snap-gene-0.50 augustus_masked-scaffold5388-abinit-gene-0.12 maker-scaffold561-augustus-gene-1.51 maker-scaffold520-augustus-gene-2.44 maker-scaffold2372-snap-gene-2.42 maker-scaffold572-augustus-gene-1.32 augustus_masked-scaffold3774-abinit-gene-2.5 maker-scaffold377-augustus-gene-0.17 maker-scaffold2903-snap-gene-0.33 maker-scaffold2428-augustus-gene-0.39 maker-scaffold5231-snap-gene-0.13 maker-scaffold5164-augustus-gene-0.49 maker-scaffold3096-snap-gene-0.34 maker-scaffold4270-augustus-gene-0.24 maker-scaffold4249-augustus-gene-1.29 augustus_masked-scaffold11639-abinit-gene-0.12 maker-scaffold8066-snap-gene-0.39 maker-scaffold2018-snap-gene-1.42 maker-scaffold4452-snap-gene-0.30 maker-scaffold917-augustus-gene-1.25 maker-scaffold3373-augustus-gene-0.47
maker-scaffold6935-snap-gene-0.16 maker-scaffold2312-snap-gene-0.32 maker-scaffold3494-augustus-gene-0.22 maker-scaffold4691-snap-gene-0.41 maker-scaffold4324-augustus-gene-0.28 maker-scaffold12490-augustus-gene-0.31 maker-scaffold398-snap-gene-0.42 maker-scaffold1135-snap-gene-0.50 maker-scaffold7405-snap-gene-0.12 maker-scaffold90-snap-gene-0.51 maker-scaffold2150-augustus-gene-0.32 maker-scaffold5557-snap-gene-0.31 maker-scaffold1636-augustus-gene-0.31 maker-scaffold1300-augustus-gene-1.51 maker-scaffold8406-snap-gene-0.30 maker-scaffold7662-augustus-gene-0.41 maker-scaffold11630-snap-gene-0.7 maker-scaffold651-augustus-gene-0.36 maker-scaffold1622-augustus-gene-0.33 augustus_masked-scaffold1509-abinit-gene-1.2 maker-scaffold3334-augustus-gene-2.26 snap_masked-scaffold2738-abinit-gene-0.29 maker-scaffold1886-snap-gene-0.41 maker-scaffold233-snap-gene-1.36 maker-scaffold3710-snap-gene-1.19
maker-scaffold434-augustus-gene-1.51 maker-scaffold5976-augustus-gene-0.10 maker-scaffold1389-augustus-gene-0.40 augustus_masked-scaffold5067-abinit-gene-0.1

Regulon: maker-scaffold3763-augustus-gene-1.42 targets
